Stenotrophomonas acidaminiphila SUNEO
=====================================

Carbohydrate-active enzymes of this genome, by CAZy family (locus or protein name [GenBank protein]).
Taxonomy ID: 128780
Lineage: cellular organisms; Bacteria; Pseudomonadati; Pseudomonadota; Gammaproteobacteria; Lysobacterales; Lysobacteraceae; Stenotrophomonas
Glycoside Hydrolases (GH) in 33 proteins; GlycosylTransferases (GT) in 34 proteins; Carbohydrate Esterases (CE) in 1 proteins; Carbohydrate-Binding Modules (CBM) in 7 proteins

GH2
  B1L07_01505 [AUZ54026.1]
GH3
  B1L07_05600 [AUZ54666.1]
  B1L07_01255 [AUZ56389.1]
GH8
  B1L07_13420 [AUZ56606.1]
  B1L07_13365 [AUZ55908.1]
GH13
  B1L07_04930 [AUZ54561.1]
GH18
  B1L07_01835 [AUZ54079.1]
  B1L07_15980 [AUZ56330.1]
GH20
  B1L07_00355 (fragment) [AUZ53834.1]
  B1L07_02955 [AUZ54253.1]
  B1L07_00350 (fragment) [AUZ53833.1]
  B1L07_02930 [AUZ54250.1]
  B1L07_05680 [AUZ56474.1]
GH23
  B1L07_03010 [AUZ54261.1]
  B1L07_06085 [AUZ54736.1]
GH23+CBM50
  B1L07_04140 [AUZ54432.1]
  B1L07_10105 [AUZ55381.1]
GH29
  B1L07_00425 [AUZ53846.1]
  B1L07_00430 [AUZ53847.1]
  B1L07_00410 [AUZ53844.1]
  B1L07_00390 [AUZ53840.1]
GH31+CBM32+CBM51
  B1L07_05360 [AUZ54627.1]
GH35
  B1L07_00415 [AUZ53845.1]
GH92
  B1L07_01480 [AUZ54021.1]
GH97
  B1L07_04920 [AUZ54560.1]
GH103
  B1L07_02825 [AUZ54237.1]
  B1L07_00225 [AUZ53817.1]
GH109
  B1L07_05370 [AUZ54628.1]
GH144
  B1L07_07270 [AUZ56503.1]
GH171
  B1L07_02935 [AUZ54251.1]
GH186
  B1L07_15950 [AUZ56324.1]
GHnc
  B1L07_02830 [AUZ54238.1]
  B1L07_04315 [AUZ54460.1]
GT2
  B1L07_01630 [AUZ54047.1]
  B1L07_04255 [AUZ54449.1]
  B1L07_01615 [AUZ54044.1]
  B1L07_02580 [AUZ54199.1]
  B1L07_02645 [AUZ54207.1]
  B1L07_08415 [AUZ55109.1]
  B1L07_13430 [AUZ55918.1]
  B1L07_15340 [AUZ56230.1]
  B1L07_15495 [AUZ56250.1]
  B1L07_14970 [AUZ56172.1]
  B1L07_12015 [AUZ55691.1]
  B1L07_11490 [AUZ55605.1]
  B1L07_13380 (BcsA) [AUZ55911.1]
GT2+GT2
  B1L07_02530 [AUZ54190.1]
GT2+GTnc
  B1L07_04840 [AUZ54545.1]
GT4
  B1L07_04010 [AUZ54416.1]
  B1L07_03280 [AUZ54302.1]
  B1L07_06575 [AUZ54819.1]
  B1L07_12030 (fragment) [AUZ55694.1]
GT19
  B1L07_10720 [AUZ56554.1]
GT20
  B1L07_04550 [AUZ54501.1]
GT25
  B1L07_01610 [AUZ54043.1]
GT28
  B1L07_13215 [AUZ55882.1]
GT30
  B1L07_03295 [AUZ54304.1]
GT41
  B1L07_03465 [AUZ54328.1]
GT51
  B1L07_04845 [AUZ54546.1]
  B1L07_12380 [AUZ55745.1]
  B1L07_11495 [AUZ55606.1]
  B1L07_11300 [AUZ55572.1]
GT119
  B1L07_13220 [AUZ55883.1]
  B1L07_02820 [AUZ54236.1]
GT121
  B1L07_01625 [AUZ54046.1]
GTnc
  B1L07_13450 [AUZ55921.1]
CE9
  B1L07_02990 [AUZ54257.1]
CBM32
  B1L07_07290 [AUZ54928.1]
CBM50
  B1L07_01590 [AUZ54039.1]
  B1L07_06435 [AUZ54795.1]